Coenzyme metabolism > S-adenosyl methionine (SAM) cycle > S-adenosyl homocysteine hydrolase
Carpinus fangiana, MapMan bin assignment (PLAZA 5.0)

Identifier: 7.3.2
Parent bin: Coenzyme metabolism > S-adenosyl methionine (SAM) cycle

Genes assigned to this bin (1):
- Cfa014963
